Organism: Dioscorea dumetorum
Source: MapMan bin assignment (PLAZA 5.0)

Genes assigned to this bin (1):
- DDU407G0213

MapMan bin: Solute transport > carrier-mediated transport > IT superfamily > putative silicon efflux transporter (LSI2)
Identifier: 24.2.7.2
Parent bin: Solute transport > carrier-mediated transport > IT superfamily
